Type II secretion/Type IV pili in Chryseotalea WA131a

Genome GCA_025370075.1 (Bacteroidota); 1 of 27 orthologous groups present.

- PilF, Type IV pilus assembly pilotin PilF, contains TPR repeats (COG3063): KA713_00485 (UXE67116.1, 1002 aa), KA713_04630 (UXE67892.1, 631 aa), KA713_09300 (UXE68743.1, 289 aa), KA713_17360 (UXE66201.1, 1169 aa)
Not found in this genome: EpsS (COG6003), FimT (COG4970), GspC (COG3031), GspD (COG1450), GspE (COG2804), GspF (COG1459), GspL (COG4972), GspM (COG3166), GspN (COG6001), GspO (COG1989), GspO (COG2165), GspS (COG6002), ComE (COG4796), PulJ (COG4795), PilO (COG3167), FimV (COG3170), PilA (COG4969), PilE (COG4968), PilJ (COG6004), PilT (COG2805), PilV (COG4967), PilW (COG4966), PilX (COG4726), PilY1 (COG3419), PilX2 (COG6006), PilY2 (COG6005)
